# Cyanoamino acid metabolism - Rummeliibacillus stabekisii
KEGG pathway rst00460
Organism: Rummeliibacillus stabekisii (Prokaryotes > Bacteria > Bacilli > Rummeliibacillus)
Projected from a reference pathway through KEGG orthologs, so not all of it need apply to this organism.
Only part of this genome's gene assignments is listed here.
Class: Metabolism > Metabolism of other amino acids

Reactions
L-Asparagine => L-Aspartate. L-Asparagine + H2O <=> L-Aspartate + Ammonia (R00485, EC 3.5.1.1). Catalysed by L-asparaginase: ATY39_03695.
Glycine <=> L-Serine. 5,10-Methylenetetrahydrofolate + Glycine + H2O <=> Tetrahydrofolate + L-Serine (R00945, EC 2.1.2.1). Catalysed by glycine hydroxymethyltransferase: ATY39_16835.
